Transport, Inner Membrane in Streptomyces melanosporofaciens DSM 40318
Subsystem of EMBL GEMs Streptomyces melanosporofaciens DSM 40318, a genome-scale metabolic model of Streptomyces melanosporofaciens DSM 40318. It holds 148 reactions and 110 genes.
The model file names no subsystems; reactions are grouped by the subsystem or pathway that their identifiers have in BiGG, VMH, KEGG or MetaCyc, so a group may be only a fragment of its pathway.

1. 1,2 diacylglycerol transport via flipping (periplasm to cytoplasm, n-C12:0) (12DGR120tipp)
   1,2-Diacyl-sn-glycerol (didodecanoyl, n-C12:0) [periplasm] -> 1,2-Diacyl-sn-glycerol (didodecanoyl, n-C12:0) [cytosol]

2. 1,2 diacylglycerol transport via flipping (periplasm to cytoplasm, n-C14:0) (12DGR140tipp)
   1,2-Diacyl-sn-glycerol (ditetradecanoyl, n-C14:0) [periplasm] -> 1,2-Diacyl-sn-glycerol (ditetradecanoyl, n-C14:0) [cytosol]

3. 1,2 diacylglycerol transport via flipping (periplasm to cytoplasm, n-C14:1) (12DGR141tipp)
   1,2-Diacyl-sn-glycerol (ditetradec-7-enoyl, n-C14:1) [periplasm] -> 1,2-Diacyl-sn-glycerol (ditetradec-7-enoyl, n-C14:1) [cytosol]

4. 1,2 diacylglycerol transport via flipping (periplasm to cytoplasm, n-C16:0) (12DGR160tipp)
   1,2-Diacyl-sn-glycerol (dihexadecanoyl, n-C16:0) [periplasm] -> 1,2-Diacyl-sn-glycerol (dihexadecanoyl, n-C16:0) [cytosol]

5. 1,2 diacylglycerol transport via flipping (periplasm to cytoplasm, n-C16:1) (12DGR161tipp)
   1,2-Diacyl-sn-glycerol (dihexadec-9-enoyl, n-C16:1) [periplasm] -> 1,2-Diacyl-sn-glycerol (dihexadec-9-enoyl, n-C16:1) [cytosol]

6. 1,2 diacylglycerol transport via flipping (periplasm to cytoplasm, n-C18:0) (12DGR180tipp)
   1,2-Diacyl-sn-glycerol (dioctadecanoyl, n-C18:0) [periplasm] -> 1,2-Diacyl-sn-glycerol (dioctadecanoyl, n-C18:0) [cytosol]

7. 1,2 diacylglycerol transport via flipping (periplasm to cytoplasm, n-C18:1) (12DGR181tipp)
   1,2-Diacyl-sn-glycerol (dioctadec-11-enoyl, n-C18:1) [periplasm] -> 1,2-Diacyl-sn-glycerol (dioctadec-11-enoyl, n-C18:1) [cytosol]

8. 2-Acyl-sn-glycero-3-phosphoethanolamine (n-C12:0) transporter via facilitated diffusion (periplasm) (2AGPE120tipp)
   2-Acyl-sn-glycero-3-phosphoethanolamine (n-C12:0) [periplasm] -> 2-Acyl-sn-glycero-3-phosphoethanolamine (n-C12:0) [cytosol]

9. 2-Acyl-sn-glycero-3-phosphoethanolamine (n-C14:0) transporter via facilitated diffusion (periplasm) (2AGPE140tipp)
   2-Acyl-sn-glycero-3-phosphoethanolamine (n-C14:0) [periplasm] -> 2-Acyl-sn-glycero-3-phosphoethanolamine (n-C14:0) [cytosol]

10. 2-Acyl-sn-glycero-3-phosphoethanolamine (n-C14:1) transporter via facilitated diffusion (periplasm) (2AGPE141tipp)
   2-Acyl-sn-glycero-3-phosphoethanolamine (n-C14:1) [periplasm] -> 2-Acyl-sn-glycero-3-phosphoethanolamine (n-C14:1) [cytosol]

11. 2-Acyl-sn-glycero-3-phosphoethanolamine (n-C16:0) transporter via facilitated diffusion (periplasm) (2AGPE160tipp)
   2-Acyl-sn-glycero-3-phosphoethanolamine (n-C16:0) [periplasm] -> 2-Acyl-sn-glycero-3-phosphoethanolamine (n-C16:0) [cytosol]

12. 2-Acyl-sn-glycero-3-phosphoethanolamine (n-C16:1) transporter via facilitated diffusion (periplasm) (2AGPE161tipp)
   2-Acyl-sn-glycero-3-phosphoethanolamine (n-C16:1) [periplasm] -> 2-Acyl-sn-glycero-3-phosphoethanolamine (n-C16:1) [cytosol]

13. 2-Acyl-sn-glycero-3-phosphoethanolamine (n-C18:0) transporter via facilitated diffusion (periplasm) (2AGPE180tipp)
   2-Acyl-sn-glycero-3-phosphoethanolamine (n-C18:0) [periplasm] -> 2-Acyl-sn-glycero-3-phosphoethanolamine (n-C18:0) [cytosol]

14. 2-Acyl-sn-glycero-3-phosphoethanolamine (n-C18:1) transporter via facilitated diffusion (periplasm) (2AGPE181tipp)
   2-Acyl-sn-glycero-3-phosphoethanolamine (n-C18:1) [periplasm] -> 2-Acyl-sn-glycero-3-phosphoethanolamine (n-C18:1) [cytosol]

15. 2-Acyl-sn-glycero-3-phosphoglycerol (n-C16:0) transporter via facilitated diffusion (periplasm) (2AGPG160tipp)
   2-Acyl-sn-glycero-3-phosphoglycerol (n-C16:0) [periplasm] -> 2-Acyl-sn-glycero-3-phosphoglycerol (n-C16:0) [cytosol]

16. 2-Acyl-sn-glycero-3-phosphoglycerol (n-C18:0) transporter via facilitated diffusion (periplasm) (2AGPG180tipp)
   2-Acyl-sn-glycero-3-phosphoglycerol (n-C18:0) [periplasm] -> 2-Acyl-sn-glycero-3-phosphoglycerol (n-C18:0) [cytosol]

17. 2DHGLCNkt tpp (2DHGLCNkt_tpp)
   H+ [periplasm] + 2-Dehydro-D-gluconate [periplasm] -> H+ [cytosol] + 2-Dehydro-D-gluconate [cytosol]
   Genes: WP_093468312.1

18. 4-hydroxybenzoaldehyde transport in via proton symport  (periplasm) (4HBALDt2pp)
   H+ [periplasm] + 4-Hydroxybenzaldehyde [periplasm] -> H+ [cytosol] + 4-Hydroxybenzaldehyde [cytosol]

19. 4 hydroxyphenylacetate transport in via proton symport periplasm (4HOXPACt2pp)
   H+ [periplasm] + 4-Hydroxyphenylacetate [periplasm] -> H+ [cytosol] + 4-Hydroxyphenylacetate [cytosol]
   Genes: WP_093469357.1 or WP_093469812.1 or WP_093470818.1

20. 4-aminobutyrate transport in via proton symport (periplasm) (ABUTt2pp)
   4-Aminobutanoate [periplasm] + H+ [periplasm] -> 4-Aminobutanoate [cytosol] + H+ [cytosol]
   Genes: WP_093461796.1

21. N-acetylneuraminate proton symport (periplasm) (ACNAMt2pp)
   N-Acetylneuraminate [periplasm] + H+ [periplasm] -> N-Acetylneuraminate [cytosol] + H+ [cytosol]
   Genes: WP_093465892.1 or WP_093468312.1

22. Na+/Acetate symport (periplasm) (ACt4pp)
   Acetate [periplasm] + Sodium [periplasm] <-> Acetate [cytosol] + Sodium [cytosol]
   Genes: WP_093470771.1

23. Adenine transport via proton symport (reversible) (periplasm) (ADEt2rpp)
   Adenine [periplasm] + H+ [periplasm] <-> Adenine [cytosol] + H+ [cytosol]
   Genes: WP_093462655.1

24. Adenosine transport in via proton symport (periplasm) (ADNt2pp)
   Adenosine [periplasm] + H+ [periplasm] <-> Adenosine [cytosol] + H+ [cytosol]

25. 2-oxoglutarate reversible transport via symport (periplasm) (AKGt2rpp)
   2-Oxoglutarate [periplasm] + H+ [periplasm] <-> 2-Oxoglutarate [cytosol] + H+ [cytosol]
   Genes: WP_093467092.1 or WP_093467251.1

26. D-alanyl-D-alanine (DalaDala) transport via ABC system (periplasm) (ALAALAabcpp)
   ATP [cytosol] + H2O [cytosol] + D-Alanyl-D-alanine [periplasm] -> ADP [cytosol] + D-Alanyl-D-alanine [cytosol] + H+ [cytosol] + Phosphate [cytosol]
   Genes: (WP_093459424.1 and WP_093459425.1 and WP_093464416.1 and WP_093464418.1 and WP_093466590.1) or (WP_093459424.1 and WP_093459425.1 and WP_093464416.1 and WP_093464418.1 and WP_093467760.1) or (WP_093459424.1 and WP_093459425.1 and WP_093464416.1 and WP_093464418.1 and WP_093470479.1) or (WP_093459424.1 and WP_093464214.1 and WP_093464416.1 and WP_093464418.1 and WP_093467760.1) or (WP_093460258.1 and WP_093464214.1 and WP_093467567.1 and WP_093469654.1 and WP_093470044.1) or (WP_093460258.1 and WP_093464214.1 and WP_093467567.1 and WP_093470044.1 and WP_093470047.1) or (WP_093460511.1 and WP_093464213.1 and WP_093464214.1 and WP_093465839.1 and WP_093470047.1) or (WP_093464213.1 and WP_093464214.1 and WP_093465839.1 and WP_093470044.1 and WP_093470047.1) or (WP_093464214.1 and WP_093465839.1 and WP_093467567.1 and WP_093469654.1 and WP_093470044.1) or (WP_093464214.1 and WP_093465839.1 and WP_093467567.1 and WP_093470044.1 and WP_093470047.1) or (WP_093464848.1 and WP_093465839.1 and WP_093467567.1 and WP_093470044.1 and WP_093470047.1)

27. L-arabinose transport via proton antiport (periplasm) (ARBt3ipp)
   L-Arabinose [cytosol] + H+ [periplasm] -> H+ [cytosol] + L-Arabinose [periplasm]
   Genes: WP_093459588.1 or WP_093464653.1 or WP_093468491.1

28. L-arginine transport via ABC system (periplasm) (ARGabcpp), EC 3.6.3.21
   ATP [cytosol] + H2O [cytosol] + L-Arginine [periplasm] -> ADP [cytosol] + L-Arginine [cytosol] + H+ [cytosol] + Phosphate [cytosol]
   Genes: WP_059147812.1 and WP_093464602.1

29. Arginine/agmatine antiport (periplasm) (ARGAGMt7pp)
   Agmatine [cytosol] + L-Arginine [periplasm] <-> L-Arginine [cytosol] + Agmatine [periplasm]
   Genes: WP_093465638.1

30. L-ascorbate transport via PEP:Pyr PTS (periplasm) (ASCBptspp)
   Phosphoenolpyruvate [cytosol] + L-Ascorbate [periplasm] -> L-ascorbate-6-phosphate [cytosol] + Pyruvate [cytosol]

31. L-asparagine reversible transport via proton symport (periplasm) (ASNt2rpp)
   L-Asparagine [periplasm] + H+ [periplasm] <-> L-Asparagine [cytosol] + H+ [cytosol]
   Genes: WP_093469100.1

32. Arsenite transporter via sodium antiport (periplasm) (ASO3t4pp)
   Arsenite [cytosol] + Sodium [periplasm] -> Sodium [cytosol] + Arsenite [periplasm]
   Genes: WP_093467651.1

33. Arsenite efflux via ATP hydrolysis (periplasm) (ASO3t8pp), EC 3.6.3.16
   Arsenite [cytosol] + ATP [cytosol] + H2O [cytosol] -> ADP [cytosol] + H+ [cytosol] + Phosphate [cytosol] + Arsenite [periplasm]
   Genes: WP_093470482.1

34. L-aspartate transport in via proton symport (periplasm) (ASPt2pp)
   L-Aspartate [periplasm] + H+ [periplasm] -> L-Aspartate [cytosol] + H+ [cytosol]
   Genes: WP_093463738.1

35. Butanesulfonate transport via ABC system (periplasm) (BUTSO3abcpp)
   ATP [cytosol] + H2O [cytosol] + Butanesulfonate [periplasm] -> ADP [cytosol] + Butanesulfonate [cytosol] + H+ [cytosol] + Phosphate [cytosol]

36. Benzoate transport in via proton symport (periplasm) (BZt1pp)
   H+ [periplasm] + Benzoate [periplasm] -> H+ [cytosol] + Benzoate [cytosol]
   Genes: WP_093459720.1

37. Cellobiose transport via PEPPyr PTS (CELBpts)
   Phosphoenolpyruvate [cytosol] + Cellobiose [extracellular space] -> Pyruvate [cytosol] + 6pgg c [cytosol]

38. L-Cysteinylglycine (Cys-Gly) transport via ABC system (periplasm) (CGLYabcpp)
   ATP [cytosol] + H2O [cytosol] + Cys-Gly [periplasm] -> ADP [cytosol] + Cys-Gly [cytosol] + H+ [cytosol] + Phosphate [cytosol]
   Genes: (WP_093459424.1 and WP_093459425.1 and WP_093464416.1 and WP_093464418.1 and WP_093466590.1) or (WP_093459424.1 and WP_093459425.1 and WP_093464416.1 and WP_093464418.1 and WP_093467760.1) or (WP_093459424.1 and WP_093459425.1 and WP_093464416.1 and WP_093464418.1 and WP_093470479.1) or (WP_093459424.1 and WP_093464214.1 and WP_093464416.1 and WP_093464418.1 and WP_093467760.1)

39. Choline transport via ABC system (periplasm) (CHLabcpp)
   ATP [cytosol] + H2O [cytosol] + Choline [periplasm] -> ADP [cytosol] + Choline [cytosol] + H+ [cytosol] + Phosphate [cytosol]
   Genes: WP_093462837.1 and WP_093465243.1 and WP_093465245.1

40. CITt kt (CITt_kt)
   Citrate [periplasm] + H+ [periplasm] -> Citrate [cytosol] + H+ [cytosol]
   Genes: WP_093460616.1

41. CO2 transporter via diffusion (periplasm) (CO2tpp)
   CO2 [periplasm] <-> CO2 [cytosol]
   Genes: none (spontaneous)

42. L-carnitine transport via ABC system (periplasm) (CRNabcpp)
   ATP [cytosol] + H2O [cytosol] + L-Carnitine [periplasm] -> ADP [cytosol] + L-Carnitine [cytosol] + H+ [cytosol] + Phosphate [cytosol]
   Genes: WP_093462837.1 and WP_093465243.1 and WP_093465245.1

43. L-carnitine outward transport (H+ antiport) (CRNt2rpp)
   L-Carnitine [periplasm] + H+ [periplasm] <-> L-Carnitine [cytosol] + H+ [cytosol]
   Genes: WP_093463427.1 or WP_093465645.1

44. D-carnitine transport via ABC system (periplasm) (CRNDabcpp)
   ATP [cytosol] + H2O [cytosol] + D-Carnitine [periplasm] -> ADP [cytosol] + D-Carnitine [cytosol] + H+ [cytosol] + Phosphate [cytosol]

45. D-carnitine outward transport (H+ antiport) (CRNDt2rpp)
   D-Carnitine [periplasm] + H+ [periplasm] <-> D-Carnitine [cytosol] + H+ [cytosol]
   Genes: WP_093463427.1 or WP_093465645.1

46. Crotonobetaine transport via ABC system (periplasm) (CTBTabcpp)
   ATP [cytosol] + H2O [cytosol] + Crotonobetaine [periplasm] -> ADP [cytosol] + Crotonobetaine [cytosol] + H+ [cytosol] + Phosphate [cytosol]

47. Cronobetaine outward transport (H+ antiport) (CTBTt2rpp)
   Crotonobetaine [periplasm] + H+ [periplasm] <-> Crotonobetaine [cytosol] + H+ [cytosol]
   Genes: WP_093463427.1 or WP_093465645.1

48. Cytidine transport in via proton symport (periplasm) (CYTDt2pp)
   Cytidine [periplasm] + H+ [periplasm] <-> Cytidine [cytosol] + H+ [cytosol]

49. D-alanine transport in via proton symport (periplasm) (DALAt2pp)
   D-Alanine [periplasm] + H+ [periplasm] -> D-Alanine [cytosol] + H+ [cytosol]

50. D-arabinose transport via proton antiport (periplasm) (DARBt3ipp)
   H+ [periplasm] + D Arabinose [cytosol] -> H+ [cytosol] + D Arabinose [periplasm]
   Genes: WP_093459588.1 or WP_093460921.1 or WP_093464653.1 or WP_093468491.1

51. D-lactate transport via proton symport (periplasm) (D_LACt2pp)
   H+ [periplasm] + D-Lactate [periplasm] <-> H+ [cytosol] + D-Lactate [cytosol]
   Genes: WP_093462314.1

52. Ethanesulfonate transport via ABC system (periplasm) (ETHSO3abcpp)
   ATP [cytosol] + H2O [cytosol] + Ethanesulfonate [periplasm] -> ADP [cytosol] + Ethanesulfonate [cytosol] + H+ [cytosol] + Phosphate [cytosol]
   Genes: WP_093468676.1 and WP_093468678.1 and WP_093468679.1

53. Ethanol reversible transport via diffusion (periplasm) (ETOHtrpp)
   Ethanol [periplasm] <-> Ethanol [cytosol]
   Genes: none (spontaneous)

54. Iron (II) transport via ABC system (GTP) (periplasm) (FE2Gabcpp)
   GTP [cytosol] + H2O [cytosol] + Fe2+ [periplasm] -> Fe2+ [cytosol] + GDP [cytosol] + H+ [cytosol] + Phosphate [cytosol]
   Genes: WP_059145720.1

55. Iron (III) transport via ABC system (GTP) (periplasm) (FE3Gabcpp)
   GTP [cytosol] + H2O [cytosol] + Fe3+ [periplasm] -> Fe3+ [cytosol] + GDP [cytosol] + H+ [cytosol] + Phosphate [cytosol]
   Genes: WP_059145720.1

56. Enterochelin transport2 via ABC system periplasm (FEENTER2tpp)
   ATP [cytosol] + Enterochelin [cytosol] + H2O [cytosol] -> ADP [cytosol] + H+ [cytosol] + Phosphate [cytosol] + Enterochelin [periplasm]
   Genes: WP_093461975.1

57. Enterochelin transport (secretion) (FEENTERtpp)
   Enterochelin [cytosol] + H+ [periplasm] -> H+ [cytosol] + Enterochelin [periplasm]
   Genes: WP_093467368.1

58. Sn-glycerol-3-phosphocholine transport via ABC system (periplasm) (G3PCabcpp)
   ATP [cytosol] + H2O [cytosol] + Sn-Glycero-3-phosphocholine [periplasm] -> ADP [cytosol] + Sn-Glycero-3-phosphocholine [cytosol] + H+ [cytosol] + Phosphate [cytosol]
   Genes: WP_093462704.1 and WP_093463336.1 and WP_093467904.1 and WP_093469395.1

59. Sn-glycerol-3-phosphoethanolamine transport via ABC system (periplasm) (G3PEabcpp)
   ATP [cytosol] + H2O [cytosol] + Sn-Glycero-3-phosphoethanolamine [periplasm] -> ADP [cytosol] + Sn-Glycero-3-phosphoethanolamine [cytosol] + H+ [cytosol] + Phosphate [cytosol]
   Genes: WP_093462704.1 and WP_093463336.1 and WP_093467904.1 and WP_093469395.1

60. Sn-glycerol-3-phosphoglycerol transport via ABC system (periplasm) (G3PGabcpp)
   ATP [cytosol] + H2O [cytosol] + Glycerophosphoglycerol [periplasm] -> ADP [cytosol] + Glycerophosphoglycerol [cytosol] + H+ [cytosol] + Phosphate [cytosol]
   Genes: WP_093462704.1 and WP_093463336.1 and WP_093467904.1 and WP_093469395.1

61. D-galactarte transport via proton symport, reversible (periplasm) (GALCTt2rpp)
   D-Galactarate [periplasm] + H+ [periplasm] <-> D-Galactarate [cytosol] + H+ [cytosol]
   Genes: WP_093463271.1

62. D-gluconate transport via proton symport, reversible (periplasm) (GLCNt2rpp)
   D-Gluconate [periplasm] + H+ [periplasm] <-> D-Gluconate [cytosol] + H+ [cytosol]
   Genes: WP_093462507.1 or WP_093464286.1 or WP_093469560.1

63. D-glucose transport in via proton symport (periplasm) (GLCt2pp)
   D-Glucose [periplasm] + H+ [periplasm] -> D-Glucose [cytosol] + H+ [cytosol]
   Genes: WP_093464946.1

64. L-glutamine transport via ABC system (periplasm) (GLNabcpp), EC 3.6.3.21
   ATP [cytosol] + H2O [cytosol] + L-Glutamine [periplasm] -> ADP [cytosol] + L-Glutamine [cytosol] + H+ [cytosol] + Phosphate [cytosol]
   Genes: (WP_059147812.1 and WP_093464602.1) or (WP_059147812.1 and WP_093462068.1 and WP_093467673.1) or (WP_059147812.1 and WP_093464602.1 and WP_093464604.1) or (WP_059147812.1 and WP_093464602.1 and WP_093467673.1)

65. L-glutamate transport via proton symport, reversible (periplasm) (GLUt2rpp)
   L-Glutamate [periplasm] + H+ [periplasm] <-> L-Glutamate [cytosol] + H+ [cytosol]
   Genes: WP_093463738.1

66. Glycine betaine transport via ABC system (periplasm) (GLYBabcpp)
   ATP [cytosol] + H2O [cytosol] + Glycine betaine [periplasm] -> ADP [cytosol] + Glycine betaine [cytosol] + H+ [cytosol] + Phosphate [cytosol]
   Genes: WP_093462837.1 and WP_093465243.1 and WP_093465245.1

67. Glycine betaine transport via proton symport (periplasm) (GLYBt2pp)
   Glycine betaine [periplasm] + H+ [periplasm] -> Glycine betaine [cytosol] + H+ [cytosol]
   Genes: WP_093463427.1

68. Sn-Glycerol 2-phosphate transport via ABC system (periplasm) (GLYC2Pabcpp)
   ATP [cytosol] + H2O [cytosol] + Glycerol 2-phosphate [periplasm] -> ADP [cytosol] + Glycerol 2-phosphate [cytosol] + H+ [cytosol] + Phosphate [cytosol]
   Genes: WP_093462704.1 and WP_093463336.1 and WP_093467904.1 and WP_093469395.1

69. Sn-Glycerol 3-phosphate transport via ABC system (periplasm) (GLYC3Pabcpp), EC 3.6.3.20
   ATP [cytosol] + H2O [cytosol] + Glycerol 3-phosphate [periplasm] -> ADP [cytosol] + Glycerol 3-phosphate [cytosol] + H+ [cytosol] + Phosphate [cytosol]
   Genes: WP_093462704.1 and WP_093463336.1 and WP_093467904.1 and WP_093469395.1

70. Glycolate transport via proton symport, reversible (periplasm) (GLYCLTt2rpp)
   Glycolate [periplasm] + H+ [periplasm] <-> Glycolate [cytosol] + H+ [cytosol]
   Genes: WP_093462314.1

71. Glycolate transport via sodium symport (periplasm) (GLYCLTt4pp)
   Glycolate [periplasm] + Sodium [periplasm] -> Glycolate [cytosol] + Sodium [cytosol]
   Genes: WP_093470771.1

72. Glycerol transport via channel (periplasm) (GLYCtpp)
   Glycerol [cytosol] <-> Glycerol [periplasm]
   Genes: WP_093466950.1 (can also be spontaneous)

73. H2O transport via diffusion (periplasm) (H2Otpp)
   H2O [periplasm] <-> H2O [cytosol]
   Genes: WP_093466010.1 (can also be spontaneous)

74. L-histidine transport via ABC system (periplasm) (HISabcpp), EC 3.6.3.21
   ATP [cytosol] + H2O [cytosol] + L-Histidine [periplasm] -> ADP [cytosol] + H+ [cytosol] + L-Histidine [cytosol] + Phosphate [cytosol]
   Genes: WP_059147812.1 and WP_093464602.1

75. ICITt kt (ICITt_kt)
   H+ [periplasm] + Isocitrate [periplasm] <-> H+ [cytosol] + Isocitrate [cytosol]
   Genes: WP_093460616.1

76. Na+/myo-inositol symporter (periplasm) (INOSTt4pp)
   Myo-Inositol [periplasm] + Sodium [periplasm] -> Myo-Inositol [cytosol] + Sodium [cytosol]
   Genes: WP_093464145.1

77. Inosine transport in via proton symport (periplasm) (INSt2pp)
   H+ [periplasm] + Inosine [periplasm] <-> H+ [cytosol] + Inosine [cytosol]

78. Isethionate transport via ABC system (periplasm) (ISETACabcpp)
   ATP [cytosol] + H2O [cytosol] + Isethionic acid [periplasm] -> ADP [cytosol] + H+ [cytosol] + Isethionic acid [cytosol] + Phosphate [cytosol]
   Genes: WP_093468676.1 and WP_093468678.1 and WP_093468679.1

79. Lactose transport via proton aniport (periplasm) (LCTSt3ipp)
   Lactose [cytosol] + H+ [periplasm] -> H+ [cytosol] + Lactose [periplasm]
   Genes: WP_093459588.1 or WP_093464653.1 or WP_093468491.1

80. L-lactate reversible transport via proton symport (periplasm) (L_LACt2rpp)
   H+ [periplasm] + L-Lactate [periplasm] <-> H+ [cytosol] + L-Lactate [cytosol]
   Genes: WP_093462314.1

81. Methanol reversible transport via diffusion (periplasm) (MEOHtrpp)
   Methanol [periplasm] <-> Methanol [cytosol]
   Genes: none (spontaneous)

82. Methanesulfonate transport via ABC system (periplasm) (MSO3abcpp)
   ATP [cytosol] + H2O [cytosol] + Methanesulfonate [periplasm] -> ADP [cytosol] + H+ [cytosol] + Methanesulfonate [cytosol] + Phosphate [cytosol]
   Genes: WP_093468676.1 and WP_093468678.1 and WP_093468679.1

83. Oxalate:Formate antiporter (periplasm) (OXFOt4pp)
   Formate [cytosol] + Oxalate [periplasm] <-> Oxalate [cytosol] + Formate [periplasm]
   Genes: WP_093465678.1

84. Phosphatidate transport via ABC system (n-C12:0, periplasm) (PA120abcpp)
   ATP [cytosol] + H2O [cytosol] + 1,2-didodecanoyl-sn-glycerol 3-phosphate [cytosol] -> ADP [cytosol] + H+ [cytosol] + Phosphate [cytosol] + 1,2-didodecanoyl-sn-glycerol 3-phosphate [periplasm]
   Genes: WP_093463620.1 or WP_093466183.1 or WP_093467508.1

85. Phosphatidate transport via ABC system (n-C14:0, periplasm) (PA140abcpp)
   ATP [cytosol] + H2O [cytosol] + 1,2-ditetradecanoyl-sn-glycerol 3-phosphate [cytosol] -> ADP [cytosol] + H+ [cytosol] + Phosphate [cytosol] + 1,2-ditetradecanoyl-sn-glycerol 3-phosphate [periplasm]
   Genes: WP_093463620.1 or WP_093466183.1 or WP_093467508.1

86. Phosphatidate transport via ABC system (n-C14:1, periplasm) (PA141abcpp)
   ATP [cytosol] + H2O [cytosol] + 1,2-ditetradec-7-enoyl-sn-glycerol 3-phosphate [cytosol] -> ADP [cytosol] + H+ [cytosol] + Phosphate [cytosol] + 1,2-ditetradec-7-enoyl-sn-glycerol 3-phosphate [periplasm]
   Genes: WP_093463620.1 or WP_093466183.1 or WP_093467508.1

87. Phosphatidate transport via ABC system (n-C16:0, periplasm) (PA160abcpp)
   ATP [cytosol] + H2O [cytosol] + 1,2-dihexadecanoyl-sn-glycerol 3-phosphate [cytosol] -> ADP [cytosol] + H+ [cytosol] + Phosphate [cytosol] + 1,2-dihexadecanoyl-sn-glycerol 3-phosphate [periplasm]
   Genes: WP_093463620.1 or WP_093466183.1 or WP_093467508.1

88. Phosphatidate transport via ABC system (n-C16:1, periplasm) (PA161abcpp)
   ATP [cytosol] + H2O [cytosol] + 1,2-dihexadec-9-enoyl-sn-glycerol 3-phosphate [cytosol] -> ADP [cytosol] + H+ [cytosol] + Phosphate [cytosol] + 1,2-dihexadec-9-enoyl-sn-glycerol 3-phosphate [periplasm]
   Genes: WP_093463620.1 or WP_093466183.1 or WP_093467508.1

89. Phosphatidate transport via ABC system (n-C18:0, periplasm) (PA180abcpp)
   ATP [cytosol] + H2O [cytosol] + 1,2-dioctadecanoyl-sn-glycerol 3-phosphate [cytosol] -> ADP [cytosol] + H+ [cytosol] + Phosphate [cytosol] + 1,2-dioctadecanoyl-sn-glycerol 3-phosphate [periplasm]
   Genes: WP_093463620.1 or WP_093466183.1 or WP_093467508.1

90. Phosphatidate transport via ABC system (n-C18:1, periplasm) (PA181abcpp)
   ATP [cytosol] + H2O [cytosol] + 1,2-dioctadec-11-enoyl-sn-glycerol 3-phosphate [cytosol] -> ADP [cytosol] + H+ [cytosol] + Phosphate [cytosol] + 1,2-dioctadec-11-enoyl-sn-glycerol 3-phosphate [periplasm]
   Genes: WP_093463620.1 or WP_093466183.1 or WP_093467508.1

91. Phenylacetic acid transport via sodium symport MSF (PACt3)
   Sodium [periplasm] + Phenylacetic acid [periplasm] <-> Sodium [cytosol] + Phenylacetic acid [cytosol]

92. Phosphatidylethanolamine transport via ABC system (n-C12:0, periplasm) (PE120abcpp)
   ATP [cytosol] + H2O [cytosol] + Phosphatidylethanolamine (didodecanoyl, n-C12:0) [cytosol] -> ADP [cytosol] + H+ [cytosol] + Phosphate [cytosol] + Phosphatidylethanolamine (didodecanoyl, n-C12:0) [periplasm]
   Genes: WP_093463620.1 or WP_093464813.1 or WP_093466183.1 or WP_093467508.1

93. Phosphatidylethanolamine transport via ABC system (n-C14:0, periplasm) (PE140abcpp)
   ATP [cytosol] + H2O [cytosol] + Phosphatidylethanolamine (ditetradecanoyl, n-C14:0) [cytosol] -> ADP [cytosol] + H+ [cytosol] + Phosphate [cytosol] + Phosphatidylethanolamine (ditetradecanoyl, n-C14:0) [periplasm]
   Genes: WP_093463620.1 or WP_093466183.1 or WP_093467508.1

94. Phosphatidylethanolamine transport via ABC system (n-C14:1, periplasm) (PE141abcpp)
   ATP [cytosol] + H2O [cytosol] + Phosphatidylethanolamine (ditetradec-7-enoyl, n-C14:1) [cytosol] -> ADP [cytosol] + H+ [cytosol] + Phosphate [cytosol] + Phosphatidylethanolamine (ditetradec-7-enoyl, n-C14:1) [periplasm]
   Genes: WP_093463620.1 or WP_093466183.1 or WP_093467508.1

95. Phosphatidylethanolamine transport via ABC system (n-C16:0, periplasm) (PE160abcpp)
   ATP [cytosol] + H2O [cytosol] + Phosphatidylethanolamine (dihexadecanoyl, n-C16:0) [cytosol] -> ADP [cytosol] + H+ [cytosol] + Phosphate [cytosol] + Phosphatidylethanolamine (dihexadecanoyl, n-C16:0) [periplasm]
   Genes: WP_093463620.1 or WP_093464813.1 or WP_093466183.1 or WP_093467508.1

96. Phosphatidylethanolamine transport via ABC system (n-C16:1, periplasm) (PE161abcpp)
   ATP [cytosol] + H2O [cytosol] + Phosphatidylethanolamine (dihexadec-9enoyl, n-C16:1) [cytosol] -> ADP [cytosol] + H+ [cytosol] + Phosphate [cytosol] + Phosphatidylethanolamine (dihexadec-9enoyl, n-C16:1) [periplasm]
   Genes: WP_093463620.1 or WP_093464813.1 or WP_093466183.1 or WP_093467508.1

97. Phosphatidylethanolamine transport via ABC system (n-C18:0, periplasm) (PE180abcpp)
   ATP [cytosol] + H2O [cytosol] + Phosphatidylethanolamine (dioctadecanoyl, n-C18:0) [cytosol] -> ADP [cytosol] + H+ [cytosol] + Phosphate [cytosol] + Phosphatidylethanolamine (dioctadecanoyl, n-C18:0) [periplasm]
   Genes: WP_093463620.1 or WP_093464813.1 or WP_093466183.1 or WP_093467508.1

98. Phosphatidylethanolamine transport via ABC system (n-C18:1, periplasm) (PE181abcpp)
   ATP [cytosol] + H2O [cytosol] + Phosphatidylethanolamine (dioctadec-11-enoyl, n-C18:1) [cytosol] -> ADP [cytosol] + H+ [cytosol] + Phosphate [cytosol] + Phosphatidylethanolamine (dioctadec-11-enoyl, n-C18:1) [periplasm]
   Genes: WP_093463620.1 or WP_093464813.1 or WP_093466183.1 or WP_093467508.1

99. Phosphatidylglycerol transport via ABC system (n-C12:0, periplasm) (PG120abcpp)
   ATP [cytosol] + H2O [cytosol] + Phosphatidylglycerol (didodecanoyl, n-C12:0) [cytosol] -> ADP [cytosol] + H+ [cytosol] + Phosphate [cytosol] + Phosphatidylglycerol (didodecanoyl, n-C12:0) [periplasm]
   Genes: WP_093463620.1 or WP_093466183.1 or WP_093467508.1

100. Phosphatidylglycerol transport via ABC system (n-C14:0, periplasm) (PG140abcpp)
   ATP [cytosol] + H2O [cytosol] + Phosphatidylglycerol (ditetradecanoyl, n-C14:0) [cytosol] -> ADP [cytosol] + H+ [cytosol] + Phosphate [cytosol] + Phosphatidylglycerol (ditetradecanoyl, n-C14:0) [periplasm]
   Genes: WP_093463620.1 or WP_093466183.1 or WP_093467508.1

101. Phosphatidylglycerol transport via ABC system (n-C14:1, periplasm) (PG141abcpp)
   ATP [cytosol] + H2O [cytosol] + Phosphatidylglycerol (ditetradec-7-enoyl, n-C14:1) [cytosol] -> ADP [cytosol] + H+ [cytosol] + Phosphate [cytosol] + Phosphatidylglycerol (ditetradec-7-enoyl, n-C14:1) [periplasm]
   Genes: WP_093463620.1 or WP_093466183.1 or WP_093467508.1

102. Phosphatidylglycerol transport via ABC system (n-C16:0, periplasm) (PG160abcpp)
   ATP [cytosol] + H2O [cytosol] + Phosphatidylglycerol (dihexadecanoyl, n-C16:0) [cytosol] -> ADP [cytosol] + H+ [cytosol] + Phosphate [cytosol] + Phosphatidylglycerol (dihexadecanoyl, n-C16:0) [periplasm]
   Genes: WP_093463620.1 or WP_093466183.1 or WP_093467508.1

103. Phosphatidylglycerol transport via ABC system (n-C16:1, periplasm) (PG161abcpp)
   ATP [cytosol] + H2O [cytosol] + Phosphatidylglycerol (dihexadec-9-enoyl, n-C16:1) [cytosol] -> ADP [cytosol] + H+ [cytosol] + Phosphate [cytosol] + Phosphatidylglycerol (dihexadec-9-enoyl, n-C16:1) [periplasm]
   Genes: WP_093463620.1 or WP_093466183.1 or WP_093467508.1

104. Phosphatidylglycerol transport via ABC system (n-C18:0, periplasm) (PG180abcpp)
   ATP [cytosol] + H2O [cytosol] + Phosphatidylglycerol (dioctadecanoyl, n-C18:0) [cytosol] -> ADP [cytosol] + H+ [cytosol] + Phosphate [cytosol] + Phosphatidylglycerol (dioctadecanoyl, n-C18:0) [periplasm]
   Genes: WP_093463620.1 or WP_093466183.1 or WP_093467508.1

105. Phosphatidylglycerol transport via ABC system (n-C18:1, periplasm) (PG181abcpp)
   ATP [cytosol] + H2O [cytosol] + Phosphatidylglycerol (dioctadec-11-enoyl, n-C18:1) [cytosol] -> ADP [cytosol] + H+ [cytosol] + Phosphate [cytosol] + Phosphatidylglycerol (dioctadec-11-enoyl, n-C18:1) [periplasm]
   Genes: WP_093463620.1 or WP_093466183.1 or WP_093467508.1

106. Phosphatidylglycerophosphate transport via ABC system (n-C12:0, periplasm) (PGP120abcpp)
   ATP [cytosol] + H2O [cytosol] + Phosphatidylglycerophosphate (didodecanoyl, n-C12:0) [cytosol] -> ADP [cytosol] + H+ [cytosol] + Phosphate [cytosol] + Phosphatidylglycerophosphate (didodecanoyl, n-C12:0) [periplasm]
   Genes: WP_093463620.1 or WP_093464813.1 or WP_093466183.1 or WP_093467508.1

107. Phosphatidylglycerophosphate transport via ABC system (n-C14:0, periplasm) (PGP140abcpp)
   ATP [cytosol] + H2O [cytosol] + Phosphatidylglycerophosphate (ditetradecanoyl, n-C14:0) [cytosol] -> ADP [cytosol] + H+ [cytosol] + Phosphate [cytosol] + Phosphatidylglycerophosphate (ditetradecanoyl, n-C14:0) [periplasm]
   Genes: WP_093463620.1 or WP_093466183.1 or WP_093467508.1

108. Phosphatidylglycerophosphate transport via ABC system (n-C14:1, periplasm) (PGP141abcpp)
   ATP [cytosol] + H2O [cytosol] + Phosphatidylglycerophosphate (ditetradec-7-enoyl, n-C14:1) [cytosol] -> ADP [cytosol] + H+ [cytosol] + Phosphate [cytosol] + Phosphatidylglycerophosphate (ditetradec-7-enoyl, n-C14:1) [periplasm]
   Genes: WP_093463620.1 or WP_093466183.1 or WP_093467508.1

109. Phosphatidylglycerophosphate transport via ABC system (n-C16:0, periplasm) (PGP160abcpp)
   ATP [cytosol] + H2O [cytosol] + Phosphatidylglycerophosphate (dihexadecanoyl, n-C16:0) [cytosol] -> ADP [cytosol] + H+ [cytosol] + Phosphate [cytosol] + Phosphatidylglycerophosphate (dihexadecanoyl, n-C16:0) [periplasm]
   Genes: WP_093463620.1 or WP_093464813.1 or WP_093466183.1 or WP_093467508.1

110. Phosphatidylglycerophosphate transport via ABC system (n-C16:1, periplasm) (PGP161abcpp)
   ATP [cytosol] + H2O [cytosol] + Phosphatidylglycerophosphate (dihexadec-9-enoyl, n-C16:1) [cytosol] -> ADP [cytosol] + H+ [cytosol] + Phosphate [cytosol] + Phosphatidylglycerophosphate (dihexadec-9-enoyl, n-C16:1) [periplasm]
   Genes: WP_093463620.1 or WP_093464813.1 or WP_093466183.1 or WP_093467508.1

111. Phosphatidylglycerophosphate transport via ABC system (n-C18:0, periplasm) (PGP180abcpp)
   ATP [cytosol] + H2O [cytosol] + Phosphatidylglycerophosphate (dioctadecanoyl, n-C18:0) [cytosol] -> ADP [cytosol] + H+ [cytosol] + Phosphate [cytosol] + Phosphatidylglycerophosphate (dioctadecanoyl, n-C18:0) [periplasm]
   Genes: WP_093463620.1 or WP_093464813.1 or WP_093466183.1 or WP_093467508.1

112. Phosphatidylglycerophosphate transport via ABC system (n-C18:1, periplasm) (PGP181abcpp)
   ATP [cytosol] + H2O [cytosol] + Phosphatidylglycerophosphate (dioctadec-11-enoyl, n-C18:1) [cytosol] -> ADP [cytosol] + H+ [cytosol] + Phosphate [cytosol] + Phosphatidylglycerophosphate (dioctadec-11-enoyl, n-C18:1) [periplasm]
   Genes: WP_093463620.1 or WP_093464813.1 or WP_093466183.1 or WP_093467508.1

113. Protoheme transport via ABC system (periplasm) (PHEMEabcpp), EC 3.6.3.41
   ATP [cytosol] + H2O [cytosol] + Protoheme [cytosol] -> ADP [cytosol] + H+ [cytosol] + Phosphate [cytosol] + Protoheme [periplasm]

114. Inorganic diphosphatase (one proton translocation) (periplasm) (PPA_1pp), EC 3.6.1.1
   H2O [cytosol] + Diphosphate [cytosol] -> 2 Phosphate [cytosol] + H+ [periplasm]
   Genes: WP_093462921.1

115. H+/Propionate symporter (periplasm) (PPAt2pp)
   H+ [periplasm] + Propionate (n-C3:0) [periplasm] -> H+ [cytosol] + Propionate (n-C3:0) [cytosol]

116. L-proline transport via ABC system (periplasm) (PROabcpp)
   ATP [cytosol] + H2O [cytosol] + L-Proline [periplasm] -> ADP [cytosol] + H+ [cytosol] + Phosphate [cytosol] + L-Proline [cytosol]
   Genes: WP_093462837.1 and WP_093465243.1 and WP_093465245.1

117. L-proline reversible transport via proton symport (periplasm) (PROt2rpp)
   H+ [periplasm] + L-Proline [periplasm] <-> H+ [cytosol] + L-Proline [cytosol]
   Genes: WP_093463427.1 or WP_093465645.1

118. L-Prolinylglycine (Pro-Gly) transport via ABC system (periplasm) (PROGLYabcpp)
   ATP [cytosol] + H2O [cytosol] + L-Prolinylglycine [periplasm] -> ADP [cytosol] + H+ [cytosol] + Phosphate [cytosol] + L-Prolinylglycine [cytosol]
   Genes: (WP_093459424.1 and WP_093459425.1 and WP_093464416.1 and WP_093464418.1 and WP_093466590.1) or (WP_093459424.1 and WP_093459425.1 and WP_093464416.1 and WP_093464418.1 and WP_093467760.1) or (WP_093459424.1 and WP_093459425.1 and WP_093464416.1 and WP_093464418.1 and WP_093470479.1) or (WP_093459424.1 and WP_093464214.1 and WP_093464416.1 and WP_093464418.1 and WP_093467760.1)

119. Putrescine transport via ABC system (periplasm) (PTRCabcpp), EC 3.6.3.31
   ATP [cytosol] + H2O [cytosol] + Putrescine [periplasm] -> ADP [cytosol] + H+ [cytosol] + Phosphate [cytosol] + Putrescine [cytosol]
   Genes: WP_093467747.1 or (WP_093465010.1 and WP_093470059.1 and WP_093470060.1 and WP_093470062.1) or (WP_093468907.1 and WP_093468908.1 and WP_093468910.1 and WP_093468911.1)

120. Putrescine transport in via proton symport (PTRCt2pp)
   H+ [periplasm] + Putrescine [periplasm] -> H+ [cytosol] + Putrescine [cytosol]
   Genes: WP_093465868.1

121. D-ribose transport via ABC system (periplasm) (RIBabcpp), EC 3.6.3.17
   ATP [cytosol] + H2O [cytosol] + D-Ribose [periplasm] -> ADP [cytosol] + H+ [cytosol] + Phosphate [cytosol] + D-Ribose [cytosol]
   Genes: WP_093468357.1 or (WP_093461932.1 and WP_093461935.1 and WP_093466363.1) or (WP_059148622.1 and WP_093461932.1 and WP_093461935.1 and WP_093466363.1) or (WP_093461932.1 and WP_093461935.1 and WP_093466363.1 and WP_093470817.1)

122. Salmochelin S4 transport via ABC system periplasm (SALCHS4abcpp)
   ATP [cytosol] + H2O [cytosol] + Salmochelin-S4 [cytosol] -> ADP [cytosol] + H+ [cytosol] + Phosphate [cytosol] + Salmochelin-S4 [periplasm]
   Genes: WP_093461975.1

123. Salicin transport via PEPPyr  periplasm (SALCptspp)
   Phosphoenolpyruvate [cytosol] + Salicin [periplasm] -> Pyruvate [cytosol] + Salicin 6-phosphate [cytosol]

124. Shikimate transport in via proton symport (periplasm) (SKMt2pp)
   H+ [periplasm] + Shikimate [periplasm] -> H+ [cytosol] + Shikimate [cytosol]
   Genes: WP_093468421.1 or WP_093468480.1

125. Spermidine transport via ABC system (periplasm) (SPMDabcpp), EC 3.6.3.31
   ATP [cytosol] + H2O [cytosol] + Spermidine [periplasm] -> ADP [cytosol] + H+ [cytosol] + Phosphate [cytosol] + Spermidine [cytosol]
   Genes: (WP_093465010.1 and WP_093470059.1 and WP_093470060.1 and WP_093470062.1) or (WP_093468907.1 and WP_093468908.1 and WP_093468910.1 and WP_093468911.1)

126. Sulfoacetate transport via ABC system (periplasm) (SULFACabcpp)
   ATP [cytosol] + H2O [cytosol] + Sulfoacetate [periplasm] -> ADP [cytosol] + H+ [cytosol] + Phosphate [cytosol] + Sulfoacetate [cytosol]

127. D Tartrate facilitated transport periplasm (TARTRDtpp)
   D-tartrate [periplasm] <-> D-tartrate [cytosol]

128. Taurine transport via ABC system (periplasm) (TAURabcpp), EC 3.6.3.36
   ATP [cytosol] + H2O [cytosol] + Taurine [periplasm] -> ADP [cytosol] + H+ [cytosol] + Phosphate [cytosol] + Taurine [cytosol]
   Genes: WP_093468676.1 and WP_093468678.1 and WP_093468679.1

129. L-tyrosine reversible transport via proton symport (periplasm) (TYRt2rpp)
   H+ [periplasm] + L-Tyrosine [periplasm] <-> H+ [cytosol] + L-Tyrosine [cytosol]
   Genes: WP_093460886.1

130. UHBZ1t LPAREN pp RPAREN (UHBZ1t_pp)
   H+ [periplasm] + 4-Hydroxybenzoate [periplasm] <-> 4-Hydroxybenzoate [cytosol] + H+ [cytosol]
   Genes: WP_093459733.1

131. Uracil transport in via proton symport (periplasm) (URAt2pp)
   H+ [periplasm] + Uracil [periplasm] -> H+ [cytosol] + Uracil [cytosol]
   Genes: WP_093466200.1

132. Urea transport via facilitate diffusion (periplasm) (UREAtpp)
   Urea [periplasm] <-> Urea [cytosol]
   Genes: WP_093466950.1

133. Uridine transport in via proton symport (periplasm) (URIt2pp)
   H+ [periplasm] + Uridine [periplasm] <-> H+ [cytosol] + Uridine [cytosol]

134. Vanillinproton symport transport (VNLNpp)
   H+ [periplasm] + Vanillin [periplasm] <-> H+ [cytosol] + Vanillin [cytosol]
   Genes: WP_093459733.1

135. Xanthosine transport via proton symport (periplasm) (XTSNt2rpp)
   H+ [periplasm] + Xanthosine [periplasm] <-> H+ [cytosol] + Xanthosine [cytosol]

136. Arsenate reversible transport via symport (periplasm) (ASO4rt2rpp)
   H+ [periplasm] + Arsenate [periplasm] <-> Arsenate [cytosol] + H+ [cytosol]
   Genes: WP_093463588.1

137. Arsenate transporter via sodium antiport (periplasm) (ASO4t4pp)
   Arsenate [cytosol] + Sodium [periplasm] -> Sodium [cytosol] + Arsenate [periplasm]
   Genes: WP_093467651.1

138. L-cysteine export via ABC system (cytoplasm to periplasm) (CYSabc2pp), EC 3.6.3.21
   ATP [cytosol] + L-Cysteine [cytosol] + H2O [cytosol] -> ADP [cytosol] + H+ [cytosol] + Phosphate [cytosol] + L-Cysteine [periplasm]
   Genes: (WP_093459797.1 and WP_093463135.1) or (WP_093461216.1 and WP_093463135.1) or (WP_093461216.1 and WP_093464209.1)

139. L-cysteine uptake via ABC system (periplasm) (CYSabcpp), EC 3.6.3.21
   ATP [cytosol] + H2O [cytosol] + L-Cysteine [periplasm] -> ADP [cytosol] + L-Cysteine [cytosol] + H+ [cytosol] + Phosphate [cytosol]
   Genes: WP_093460703.1 and WP_093464602.1 and WP_093470569.1

140. L-cysteine export via facilitated transport (CYStpp)
   L-Cysteine [cytosol] -> L-Cysteine [periplasm]
   Genes: WP_093461967.1

141. Glutathione export via ABC system (cytoplasm to periplasm) (GTHRDabc2pp)
   ATP [cytosol] + Reduced glutathione [cytosol] + H2O [cytosol] -> ADP [cytosol] + H+ [cytosol] + Phosphate [cytosol] + Reduced glutathione [periplasm]
   Genes: WP_093464813.1 or (WP_093459797.1 and WP_093463135.1) or (WP_093461216.1 and WP_093463135.1) or (WP_093461216.1 and WP_093464209.1)

142. Reduced glutathione via ABC system (periplasm) (GTHRDabcpp)
   ATP [cytosol] + H2O [cytosol] + Reduced glutathione [periplasm] -> ADP [cytosol] + Reduced glutathione [cytosol] + H+ [cytosol] + Phosphate [cytosol]
   Genes: (WP_093459422.1 and WP_093459425.1 and WP_093459426.1 and WP_093464213.1) or (WP_093459422.1 and WP_093459425.1 and WP_093464213.1 and WP_093470897.1) or (WP_093459425.1 and WP_093464266.1 and WP_093464845.1 and WP_093470897.1)

143. L-lysine transport via ABC system (periplasm) (LYSabcpp), EC 3.6.3.21
   ATP [cytosol] + H2O [cytosol] + L-Lysine [periplasm] -> ADP [cytosol] + H+ [cytosol] + L-Lysine [cytosol] + Phosphate [cytosol]
   Genes: WP_059147812.1 and WP_093464602.1

144. L-lysine transport out via proton antiport (cytoplasm to periplasm) (LYSt3pp)
   L-Lysine [cytosol] + H+ [periplasm] -> H+ [cytosol] + L-Lysine [periplasm]
   Genes: WP_093467635.1

145. Melibiose transport in via symport (periplasm) (MELIBt2pp)
   H+ [periplasm] + Melibiose [periplasm] -> H+ [cytosol] + Melibiose [cytosol]

146. Melibiose transport in via antiport (periplasm) (MELIBt3ipp)
   Melibiose [cytosol] + H+ [periplasm] -> H+ [cytosol] + Melibiose [periplasm]
   Genes: WP_093459588.1 or WP_093464653.1 or WP_093468491.1

147. L-threonine efflux transport via proton antiport (periplasm) (THRt2pp)
   L-Threonine [cytosol] + H+ [periplasm] -> H+ [cytosol] + L-Threonine [periplasm]
   Genes: WP_093459971.1 or WP_093469262.1

148. L-threonine  via sodium symport (periplasm) (THRt4pp)
   Sodium [periplasm] + L-Threonine [periplasm] -> Sodium [cytosol] + L-Threonine [cytosol]

Genes: WP_093468312.1, WP_093469357.1, WP_093469812.1, WP_093470818.1, WP_093461796.1, WP_093465892.1, WP_093470771.1, WP_093462655.1, WP_093467092.1, WP_093467251.1, WP_093459424.1, WP_093459425.1, WP_093464416.1, WP_093464418.1, WP_093466590.1, WP_093467760.1, WP_093470479.1, WP_093464214.1, WP_093460258.1, WP_093467567.1, WP_093469654.1, WP_093470044.1, WP_093470047.1, WP_093460511.1, WP_093464213.1, WP_093465839.1, WP_093464848.1, WP_093459588.1, WP_093464653.1, WP_093468491.1, WP_059147812.1, WP_093464602.1, WP_093465638.1, WP_093469100.1, WP_093467651.1, WP_093470482.1, WP_093463588.1, WP_093463738.1, WP_093459720.1, WP_093462837.1, WP_093465243.1, WP_093465245.1, WP_093460616.1, WP_093463427.1, WP_093465645.1, WP_093459797.1, WP_093463135.1, WP_093461216.1, WP_093464209.1, WP_093460703.1, WP_093470569.1, WP_093461967.1, WP_093460921.1, WP_093462314.1, WP_093468676.1, WP_093468678.1, WP_093468679.1, WP_059145720.1, WP_093461975.1, WP_093467368.1, WP_093462704.1, WP_093463336.1, WP_093467904.1, WP_093469395.1, WP_093463271.1, WP_093462507.1, WP_093464286.1, WP_093469560.1, WP_093464946.1, WP_093462068.1, WP_093467673.1, WP_093464604.1, WP_093466950.1, WP_093464813.1, WP_093459422.1, WP_093459426.1, WP_093470897.1, WP_093464266.1, WP_093464845.1, WP_093466010.1, WP_093464145.1, WP_093467635.1, WP_093465678.1, WP_093463620.1, WP_093466183.1, WP_093467508.1, WP_093462921.1, WP_093467747.1, WP_093465010.1, WP_093470059.1, WP_093470060.1, WP_093470062.1, WP_093468907.1, WP_093468908.1, WP_093468910.1, WP_093468911.1, WP_093465868.1, WP_093468357.1, WP_093461932.1, WP_093461935.1, WP_093466363.1, WP_059148622.1, WP_093470817.1, WP_093468421.1, WP_093468480.1, WP_093459971.1, WP_093469262.1, WP_093460886.1, WP_093459733.1, WP_093466200.1